Polypeptide chain elongation in Nesterenkonia natronophila

Class: Protein biosynthesis. Proteins placed by automatic annotation (unreviewed entries).

Other members. Genes: efp (D3250_09750, A0A3A4F799)
